# Ptpn9
Organism: Mus musculus (translated from human by orthology)
Modification: dephosphorylation
Protein name: Tyrosine-protein phosphatase non-receptor type 9

Substrates and sites (the sources may list a subunit or partner of the modifying enzyme):
- Insr: Tyr989 [SIGNOR; PMID 16679294]; Tyr1001 [SIGNOR; PMID 16679294]; Tyr1175 [SIGNOR; PMID 16679294]; Tyr1179 [SIGNOR; PMID 16679294]; Tyr1180 [SIGNOR; PMID 16679294]
- Nsf: Tyr83 [SIGNOR; PMID 15322554]
- Stat3: Tyr705 [SIGNOR; PMID 22394684]